Molybdopterin biosynthesis in Streptomyces longwoodensis

Class: Cofactor biosynthesis. Proteins placed by automatic annotation (unreviewed entries).

Member: molybdopterin molybdotransferase (EC 2.10.1.1). Genes: AQJ30_35385 (A0A101QN96), AQJ30_16405 (A0A101QXR2)
  adenylyl-molybdopterin + molybdate = Mo-molybdopterin + AMP + H(+) [RHEA:35047]
Member: GTP 3',8-cyclase (EC 4.1.99.22). Genes: moaA (AQJ30_12360, A0A101QZH4)
  GTP + AH2 + S-adenosyl-L-methionine = (8S)-3',8-cyclo-7,8-dihydroguanosine 5'-triphosphate + 5'-deoxyadenosine + L-methionine + A + H(+) [RHEA:49576]
Member: cyclic pyranopterin monophosphate synthase (EC 4.6.1.17). Genes: moaC (AQJ30_16400, A0A101QXK7)
  (8S)-3',8-cyclo-7,8-dihydroguanosine 5'-triphosphate = cyclic pyranopterin phosphate + diphosphate [RHEA:49580]
Other members. Genes: AQJ30_16395 (A0A101QXB2)
